One subsystem of EMBL GEMs Streptomyces melanosporofaciens DSM 40318, a genome-scale metabolic model of Streptomyces melanosporofaciens DSM 40318: 4 reactions and 3 genes.
The model file names no subsystems; reactions are grouped by the subsystem or pathway that their identifiers have in BiGG, VMH, KEGG or MetaCyc, so a group may be only a fragment of its pathway.

1. DCTP deaminase, EC 3.5.4.13
   CTP + H+ + H2O => Ammonium + UTP  (cytosol)
   Genes: WP_078642588.1

2. ITP:cytidine 5'-phosphotransferase, EC 2.7.1.48
   Cytidine + ITP => CMP + H+ + IDP  (cytosol)
   Genes: WP_093463698.1

3. Thymidylate synthase (FAD dependent), EC 2.1.1.148
   DUMP + H+ + 5,10-Methylenetetrahydrofolate + NADPH => DTMP + NADP+ + 5,6,7,8-Tetrahydrofolate  (cytosol)
   Genes: WP_093465098.1

4. Uridine kinase (ITP:Uridine), EC 2.7.1.48
   ITP + Uridine => H+ + IDP + UMP  (cytosol)
   Genes: WP_093463698.1

Subsystem: Pyrimidine metabolism